Sulfur metabolism in Algoriphagus alkaliphilus DSM 22703
Subsystem of EMBL GEMs Algoriphagus alkaliphilus DSM 22703, a genome-scale metabolic model of Algoriphagus alkaliphilus DSM 22703. It holds 3 reactions and 3 genes.
The model file names no subsystems; reactions are grouped by the subsystem or pathway that their identifiers have in BiGG, VMH, KEGG or MetaCyc, so a group may be only a fragment of its pathway.

1. Adenosine 5'-phosphosulfate reductase;, EC 1.8.4.10
   Adenosine 5'-phosphosulfate + Reduced thioredoxin → AMP + 2 H+ + Sulfite + Oxidized thioredoxin  (cytosol)
   Genes: WP_092730282.1

2. Sulfite reductase (NADPH2), EC 1.8.1.2
   5 H+ + 3 Nicotinamide adenine dinucleotide phosphate - reduced + Sulfite → 3 H2O + Hydrogen sulfide + 3 Nicotinamide adenine dinucleotide phosphate  (cytosol)
   Genes: WP_092730276.1 and WP_092730678.1

3. Thiosulfate Reductase, EC 2.8.1.3
   2 Reduced glutathione + Thiosulfate ⇌ Oxidized glutathione + Hydrogen sulfide + Sulfite  (cytosol)